L-phenylalanine biosynthesis in Frankia casuarinae

Class: Amino-acid biosynthesis. Proteins placed by automatic annotation (unreviewed entries).

Sub-pathway: phenylpyruvate from prephenate
Step 1 of 1: prephenate dehydratase (EC 4.2.1.51). Genes: Francci3_2951 (Q2J8T3), Francci3_2485 (Q2JA40)
  prephenate + H(+) = 3-phenylpyruvate + CO2 + H2O [RHEA:21648]
